Propanoate metabolism - Micromonospora cynarisoli HUAS LYJ1
KEGG pathway mcyn00640
Organism: Micromonospora cynarisoli HUAS LYJ1
Genes are placed on KEGG's reference pathway by orthology. The organism may not use every step.
Only part of this genome's gene assignments is listed here.
Class: Metabolism > Carbohydrate metabolism

[Reactions]
* (2S,3R)-3-Hydroxybutane-1,2,3-tricarboxylate <=> Succinate. (2S,3R)-3-Hydroxybutane-1,2,3-tricarboxylate <=> Pyruvate + Succinate (R00409, EC 4.1.3.30). Catalysed by isocitrate/methylisocitrate lyase: aceA (Q2K16_08060).
* Propanoyl-CoA <=> Propionyladenylate. Propionyladenylate + CoA <=> AMP + Propanoyl-CoA (R00926, EC 6.2.1.1). Catalysed by acetyl-CoA synthetase: acs (Q2K16_22950).
* Propionyladenylate <=> Propanoate. ATP + Propanoate <=> Diphosphate + Propionyladenylate (R01354, EC 6.2.1.1). Catalysed by acetyl-CoA synthetase: acs.
* Thiamin diphosphate + 2-Oxobutanoate => 2-(alpha-Hydroxypropyl)thiamine diphosphate. 2-Oxobutanoate + Thiamin diphosphate <=> 2-(alpha-Hydroxypropyl)thiamine diphosphate + CO2 (R10996, EC 1.2.4.4). Catalysed by 2-oxoisovalerate dehydrogenase E1 component subunit alpha: pdhA (Q2K16_05635), pdhA (Q2K16_19785).
* 2-(alpha-Hydroxypropyl)thiamine diphosphate + Enzyme N6-(lipoyl)lysine <=> Enzyme N6-(S-propyldihydrolipoyl)lysine + Thiamin diphosphate (R10997, EC 1.2.4.4). Catalysed by 2-oxoisovalerate dehydrogenase E1 component subunit alpha: pdhA.
* Enzyme N6-(dihydrolipoyl)lysine => Enzyme N6-(lipoyl)lysine. Enzyme N6-(dihydrolipoyl)lysine + NAD+ <=> Enzyme N6-(lipoyl)lysine + NADH + H+ (R07618, EC 1.8.1.4). Catalysed by dihydrolipoyl dehydrogenase: lpdA (Q2K16_11770).
* Succinate <=> Succinyl-CoA. ATP + Succinate + CoA <=> ADP + Orthophosphate + Succinyl-CoA (R00405, EC 6.2.1.5). Catalysed by succinyl-CoA synthetase alpha subunit: sucD (Q2K16_15745); succinyl-CoA synthetase beta subunit: sucC (Q2K16_15750).
